Phosphatidylethanolamine biosynthesis in Candidatus Finniella inopinata

Class: Phospholipid metabolism. Proteins placed by automatic annotation (unreviewed entries).

Sub-pathway: phosphatidylethanolamine from CDP-diacylglycerol
Step 2 of 2: phosphatidylserine decarboxylase (EC 4.1.1.65). Genes: psd (EQU50_07815, A0A4Q7DGN2)
  a 1,2-diacyl-sn-glycero-3-phospho-L-serine + H(+) = a 1,2-diacyl-sn-glycero-3-phosphoethanolamine + CO2 [RHEA:20828]
